MapMan bin: Cytoskeleton organisation > microtubular network > microtubule dynamics > cortical microtubule organisation > regulatory protein (CORD)
Species: Quercus lobata
Database: MapMan bin assignment (PLAZA 5.0)
Identifier: 20.1.5.4.2
Parent bin: Cytoskeleton organisation > microtubular network > microtubule dynamics > cortical microtubule organisation

Genes assigned to this bin (5):
LOC115967408, LOC115954421, LOC115976977, LOC115988390, LOC115963566
